Organism: Blastocystis hominis. Proteins placed by automatic annotation (unreviewed entries).

Sub-pathway: AMP from IMP
Step 1 of 2: adenylosuccinate synthase (EC 6.3.4.4). Genes: GSBLH_T00000469001 (D8LW98)
  IMP + L-aspartate + GTP = N(6)-(1,2-dicarboxyethyl)-AMP + GDP + phosphate + 2 H(+) [RHEA:15753]
Step 2 of 2: adenylosuccinate lyase (EC 4.3.2.2). Genes: GSBLH_T00004227001 (D8M8V8)
  N(6)-(1,2-dicarboxyethyl)-AMP = fumarate + AMP [RHEA:16853]
  (2S)-2-[5-amino-1-(5-phospho-beta-D-ribosyl)imidazole-4-carboxamido]succinate = 5-amino-1-(5-phospho-beta-D-ribosyl)imidazole-4-carboxamide + fumarate [RHEA:23920]

Pathway: AMP biosynthesis via de novo pathway (purine metabolism) in Blastocystis hominis.
